L-isoleucine biosynthesis in Methyloceanibacter methanicus

Class: Amino-acid biosynthesis. Proteins placed by automatic annotation (unreviewed entries).

Sub-pathway: L-isoleucine from 2-oxobutanoate
Step 1 of 4: acetolactate synthase (EC 2.2.1.6). Genes: AUC68_05985 (A0A1E3VYY6), AUC68_05980 (A0A1E3VZT2)
  2 pyruvate + H(+) = (2S)-2-acetolactate + CO2 [RHEA:25249]
Step 2 of 4: ketol-acid reductoisomerase (NADP(+)) (EC 1.1.1.86); ketol-acid reductoisomerase [NAD(P)(+)] (EC 1.1.1.383). Genes: ilvC (AUC68_05990, A0A1E3VZ25)
  (2R)-2,3-dihydroxy-3-methylbutanoate + NADP(+) = (2S)-2-acetolactate + NADPH + H(+) [RHEA:22068]
  (2R,3R)-2,3-dihydroxy-3-methylpentanoate + NADP(+) = (S)-2-ethyl-2-hydroxy-3-oxobutanoate + NADPH + H(+) [RHEA:13493]
Step 3 of 4: dihydroxy-acid dehydratase (EC 4.2.1.9). Genes: ilvD (AUC68_07115, A0A1E3W095)
  (2R,3R)-2,3-dihydroxy-3-methylpentanoate = (S)-3-methyl-2-oxopentanoate + H2O [RHEA:27694]
  (2R)-2,3-dihydroxy-3-methylbutanoate = 3-methyl-2-oxobutanoate + H2O [RHEA:24809]
Step 4 of 4: branched-chain-amino-acid transaminase (EC 2.6.1.42). Genes: ilvE (AUC68_03560, A0A1E3W3V3)
  L-leucine + 2-oxoglutarate = 4-methyl-2-oxopentanoate + L-glutamate [RHEA:18321]
  L-valine + 2-oxoglutarate = 3-methyl-2-oxobutanoate + L-glutamate [RHEA:24813]
  L-isoleucine + 2-oxoglutarate = (S)-3-methyl-2-oxopentanoate + L-glutamate [RHEA:24801]
